phaeogem Hapterophycus canaliculatus MALE: chitin degradation I (archaea)
Organism: Hapterophycus canaliculatus
3 reactions and 7 genes.

1. (1->4)-2-acetamido-2-deoxy-beta-D-glucan glycanohydrolase
   chitin + H2O => 2 a chitodextrin  (cytosol)
   Genes: (H_canaliculatus_M_contigs3634_1_1) or (H_canaliculatus_M_contigs2351_1_1) or (H_canaliculatus_M_contigs9107_2_1) or (H_canaliculatus_M_contigs51154_1_1) or (H_canaliculatus_M_contigs44240_1_1)

2. 2-amino-2-deoxy-D-glucose-6-phosphate aminohydrolase (ketol isomerizing)
   α-D-glucosamine 6-phosphate + H2O <=> β-D-fructofuranose 6-phosphate + ammonium  (cytosol)
   Genes: H_canaliculatus_M_contigs72747_1_1

3. ADP-dependent N-acetyl-D-glucosamine kinase
   D-glucosamine + ADP => D-glucosamine 6-phosphate + AMP + H+  (cytosol)
   Genes: predicted_P_littoralis_Contig569_4_1_vs_H-canaliculatus_M_contigs302